Organism: Secale cereale
Source: MapMan bin assignment (PLAZA 5.0)

Component (1):
GWHGASIY025073

Component (1):
GWHGASIY026975

Component (1):
GWHGASIY039773

Component (1):
GWHGASIY028096

Component (2):
GWHGASIY024754, GWHGASIY034118

MapMan bin: Protein biosynthesis > translation initiation > Pre-Initiation Complex (PIC) module > eIF2 Met-tRNA binding factor activity > eIF2-GDP recycling complex (eIF2B)
Identifier: 17.4.1.2.3
Parent bin: Protein biosynthesis > translation initiation > Pre-Initiation Complex (PIC) module > eIF2 Met-tRNA binding factor activity
Child terms with annotated genes: Protein biosynthesis > translation initiation > Pre-Initiation Complex (PIC) module > eIF2 Met-tRNA binding factor activity > eIF2-GDP recycling complex (eIF2B) > component eIF2B-alpha (1); Protein biosynthesis > translation initiation > Pre-Initiation Complex (PIC) module > eIF2 Met-tRNA binding factor activity > eIF2-GDP recycling complex (eIF2B) > component eIF2B-beta (1); Protein biosynthesis > translation initiation > Pre-Initiation Complex (PIC) module > eIF2 Met-tRNA binding factor activity > eIF2-GDP recycling complex (eIF2B) > component eIF2B-gamma (1); Protein biosynthesis > translation initiation > Pre-Initiation Complex (PIC) module > eIF2 Met-tRNA binding factor activity > eIF2-GDP recycling complex (eIF2B) > component eIF2B-delta (1); Protein biosynthesis > translation initiation > Pre-Initiation Complex (PIC) module > eIF2 Met-tRNA binding factor activity > eIF2-GDP recycling complex (eIF2B) > component eIF2B-epsilon (2)
